Pantothenate and CoA biosynthesis in Roseiflexus sp. RS-1
Subsystem of KBase model GCF_000016665.1, a genome-scale metabolic model of Roseiflexus sp. RS-1. It holds 11 reactions and 10 genes.
The model file names no subsystems; reactions are grouped by the subsystem or pathway that their identifiers have in BiGG, VMH, KEGG or MetaCyc, so a group may be only a fragment of its pathway.

1. CoA:apo-[acyl-carrier-protein] pantetheinephosphotransferase, EC 2.7.8.-, 2.7.8.7
   CoA + apo-ACP ⇌ Adenosine 3-5-bisphosphate + ACP  (cytosol)
   Genes: ROSERS_RS05380

2. ATP:pantothenate 4'-phosphotransferase, EC 2.7.1.33
   ATP + PAN ⇌ ADP + H+ + 4-phosphopantothenate  (cytosol)
   Genes: ROSERS_RS11275

3. (R)-4'-Phosphopantothenate:L-cysteine ligase, EC 6.3.2.5
   CTP + L-Cysteine + 4-phosphopantothenate → PPi + CMP + 2 H+ + (R)-4'-Phosphopantothenoyl-L-cysteine  (cytosol)
   Genes: ROSERS_RS08080

4. N-[(R)-4'-Phosphopantothenoyl]-L-cysteine carboxy-lyase, EC 4.1.1.36
   H+ + (R)-4'-Phosphopantothenoyl-L-cysteine → CO2 + Phosphopantetheine  (cytosol)
   Genes: ROSERS_RS08080

5. ATP:pantetheine-4'-phosphate adenylyltransferase, EC 2.7.7.3
   ATP + Phosphopantetheine ⇌ PPi + Dephospho-CoA  (cytosol)
   Genes: ROSERS_RS13465

6. ATP:dephospho-CoA 3'-phosphotransferase, EC 2.7.1.24
   ATP + Dephospho-CoA → ADP + CoA + H+  (cytosol)
   Genes: ROSERS_RS22245

7. (R)-4'-Phosphopantothenate:L-cysteine ligase, EC 6.3.2.5, 6.3.2.51
   ATP + L-Cysteine + 4-phosphopantothenate → PPi + AMP + 2 H+ + (R)-4'-Phosphopantothenoyl-L-cysteine  (cytosol)
   Genes: ROSERS_RS08080

8. (R)-Pantoate:NADP+ 2-oxidoreductase, EC 1.1.1.169
   NADP + Pantoate ⇌ NADPH + H+ + 2-Dehydropantoate  (cytosol)
   Genes: ROSERS_RS10185 or (ROSERS_RS22385 and ROSERS_RS01715)

9. 5,10-Methylenetetrahydrofolate:3-methyl-2-oxobutanoate hydroxymethyltransferase, EC 2.1.2.11
   H2O + 3-Methyl-2-oxobutanoate + 5-10-Methylenetetrahydrofolate ⇌ Tetrahydrofolate + 2-Dehydropantoate  (cytosol)
   Genes: ROSERS_RS03840

10. 2,3-Dihydroxy-3-methylbutanoate:NADP+ oxidoreductase (isomerizing), EC 1.1.1.86
   NADPH + H+ + ALCTT ⇌ NADP + 2,3-Dihydroxy-isovalerate  (cytosol)
   Genes: ROSERS_RS10185

11. 2,3-Dihydroxy-3-methylbutanoate hydro-lyase, EC 4.2.1.9
   2,3-Dihydroxy-isovalerate → H2O + 3-Methyl-2-oxobutanoate  (cytosol)
   Genes: ROSERS_RS16230